Target: CHD1L
Organism: Homo sapiens
Evidence: text mining, prediction, high-throughput screens or automatic expansion of pathway diagrams; not curated as such by hand
Identifier: Q86WJ1
Protein name: ATP-dependent chromatin remodeler CHD1L

Text-mined or predicted regulation:
- HIF1A (Hypoxia-inducible factor 1-alpha) regulates transcription of CHD1L [HTRIdb, PAZAR, DoRothEA confidence D; PMID 19828020, 21447827]
- Transcription factors without a cited paper, each regulates transcription of CHD1L: CTCF [ENCODE-proximal, PAZAR, DoRothEA confidence D]; E2F4 [ARACNe-GTEx, PAZAR, DoRothEA confidence D]; EP300, RAD21 [ENCODE-proximal]; EPAS1, ETS1, FOS, FOXA1, GATA2, SPI1, STAT1 [PAZAR, DoRothEA confidence D]; ESR1 [HOCOMOCO, PAZAR, DoRothEA confidence C]